pyruvate decarboxylation to acetyl CoA

Organism: Zea mays Ki3
Source: MaizeGDB_E2P2_Ki3 E2P2 pathway table (computationally predicted pathway/genome database)

Reactions in order:
1. coenzyme A + a [pyruvate dehydrogenase E2 protein] N6-S-acetyldihydrolipoyl-L-lysine => acetyl-CoA + a [pyruvate dehydrogenase E2 protein] N6-dihydrolipoyl-L-lysine (EC 2.3.1.12; RXN0-1133)
   enzyme: dihydrolipoyllysine-residue acetyltransferase, encoded by Zm00029ab042870, Zm00029ab063230, Zm00029ab143780, Zm00029ab185700, Zm00029ab212440, Zm00029ab249920, Zm00029ab298210, Zm00029ab308490, Zm00029ab326790, Zm00029ab327380, Zm00029ab426250
   follows step 3
2. a [pyruvate dehydrogenase E2 protein] N6-dihydrolipoyl-L-lysine + NAD+ => a [pyruvate dehydrogenase E2 protein] N6-lipoyl-L-lysine + NADH + H+ (EC 1.8.1.4; RXN0-1132)
   enzyme: dihydrolipoyl dehydrogenase, encoded by Zm00029ab135250, Zm00029ab355530, Zm00029ab355870, Zm00029ab360630
3. pyruvate + a [pyruvate dehydrogenase E2 protein] N6-lipoyl-L-lysine + H+ => a [pyruvate dehydrogenase E2 protein] N6-S-acetyldihydrolipoyl-L-lysine + CO2 (EC 1.2.4.1; RXN0-1134)
   enzyme: pyruvate dehydrogenase (acetyl-transferring), encoded by Zm00029ab032560, Zm00029ab033030, Zm00029ab037910, Zm00029ab052200, Zm00029ab091730, Zm00029ab105690, Zm00029ab201660, Zm00029ab218110, Zm00029ab264630, Zm00029ab289140, Zm00029ab307880, Zm00029ab333230, Zm00029ab387620

Genes (28): Zm00029ab042870, Zm00029ab063230, Zm00029ab143780, Zm00029ab185700, Zm00029ab212440, Zm00029ab249920, Zm00029ab298210, Zm00029ab308490, Zm00029ab326790, Zm00029ab327380, Zm00029ab426250, Zm00029ab135250, Zm00029ab355530, Zm00029ab355870, Zm00029ab360630, Zm00029ab032560, Zm00029ab033030, Zm00029ab037910, Zm00029ab052200, Zm00029ab091730, Zm00029ab105690, Zm00029ab201660, Zm00029ab218110, Zm00029ab264630, Zm00029ab289140, Zm00029ab307880, Zm00029ab333230, Zm00029ab387620

Identifier: PYRUVDEHYD-PWY
Synonyms: pyruvate dehydrogenase complex; acetyl-CoA biosynthesis I (pyruvate dehydrogenase complex); pyruvic acid decarboxylation to acetyl CoA; pyruvate dehydrogenase system
Pathway class: Acetyl-CoA Biosynthesis; Carboxylic Acid Degradation
Linked pathways: pyruvate -> Glycolysis; acetyl-CoA -> TCA cycle
Evidence in the reference record: experimental

Summary (from the reference record of this pathway):
General Information: 2-Oxo acid dehydrogenase complexes convert 2-oxo acids to the corresponding acyl-CoA derivatives in an irreversible reaction. Five members of this family are known at present, including the pyruvate dehydrogenase complex, the 2-oxoglutarate dehydrogenase complex, the branched-chain α-keto acid dehydrogenase complex, the glycine dehydrogenase complex, and the acetoin dehydrogenase complex. The 2-oxo acid dehydrogenase complexes share a common structure. They consist of three main components, namely a 2-oxo acid dehydrogenase (E1), a dihydrolipoamide acyltransferase (E2), and dihydrolipoamide dehydrogenase (E3). Plants have two forms of pyruvate dehydrogenase complex, one in the plastid and the other in the mitochondrion. The two complexes have distinct physiological roles. The plastid pyruvate dehydrogenase complex provides the main acetyl-CoA source for de novo fatty acid biosynthesis (fatty acid biosynthesis initiation I). The mitochondrial complex provides acetyl-CoA for the TCA cycle II (plants and fungi) cycle and NADH for oxidative phosphorylation. Both complexes are feedback inhibited by acetyl-CoA and NADH. However the two complexes differ in other aspects of enzyme characteristics. The mitochondrial complex but not the plastid one is regulated by phosphorylation. The plastid complex requires higher Mg2+ concentration and more alkaline pH for maximal enzyme activity [PMID 12631264].
